L-asparagine biosynthesis in Pangasianodon hypophthalmus

Class: Amino-acid biosynthesis. Proteins placed by automatic annotation (unreviewed entries).

Sub-pathway: L-asparagine from L-aspartate (L-Gln route)
Step 1 of 1: asparagine synthase (glutamine-hydrolyzing) (EC 6.3.5.4). Genes: PHYPO_G00170750 (A0A5N5JEQ4)
  L-aspartate + L-glutamine + ATP + H2O = L-asparagine + L-glutamate + AMP + diphosphate + H(+) [RHEA:12228]
